Organism: Calamus simplicifolius
Source: MapMan bin assignment (PLAZA 5.0)

Genes assigned to this bin (4):
CALSI_Maker00040605, CALSI_Maker00026306, CALSI_Maker00040612, CALSI_Maker00032661

MapMan bin: Protein homeostasis > ubiquitin-proteasome system > 26S proteasome > 19S regulatory particle > non-ATPase components > regulatory component RPN10
Identifier: 19.2.5.2.2.9
Parent bin: Protein homeostasis > ubiquitin-proteasome system > 26S proteasome > 19S regulatory particle > non-ATPase components
